Acylcarnitine nonanedioylcarnitine (SMP0123453, PW124909)

Organism: Homo sapiens
Category: Metabolic

Summary
nonanedioylcarnitine is an acylcarnitine. The general role of acylcarnitines is to transport acyl-groups, organic acids and fatty acids, from the cytoplasm into the mitochondria so that they can be broken down to produce energy. As part of this process, nonanedioic acid is first transported into the cell via the long-chain fatty acid transport protein 1 (FATP1). Once inside the cell it undergoes a reaction to form an acyl-CoA derivative called nonanedioyl-CoA. This reaction is facilitated by the long-chain fatty-acid CoA ligase 1 protein, which adds a CoA moiety to appropriate acyl groups. Many acyl-CoA groups will then further react with other zwitterionic compounds such as carnitine (to form acylcarnitines) and amino acids (to form acyl amides). The carnitine needed to form acylcarnitines inside the cell is transported into the cell by the organic cation/carnitine transporter 2. In forming an acylcarnitine derivative, nonanedioyl-CoA reacts with L-carnitine to form nonanedioylcarnitine. This reaction is catalyzed by carnitine O-palmitoyltransferase. This enzyme resides in the mitochondrial outer membrane. While this reaction takes place, the nonanedioylcarnitine is moved into the mitochondrial intermembrane space. Following the reaction, the newly synthesized acylcarnitine is transported into the mitochondrial matrix by a mitochondrial carnitine/acylcarnitine carrier protein found in the mitochondrial inner membrane. Once in the matrix, nonanedioylcarnitine can react with the carnitine O-palmitoyltransferase 2 enzyme found in the mitochondrial inner membrane to once again form nonanedioyl-CoA and L-carnitine. nonanedioyl-CoA then enters into the mitochondrial beta-oxidation pathway to form aceytl-CoA. Acetyl-CoA can go on to enter the TCA cycle, or it can react with L-carnitine to form L-acetylcarnitine in a reaction catalyzed by Carnitine O-acetyltransferase. This reaction can occur in both directions, and L-acetylcarnitine and CoA can react to form acetyl-CoA and L-carnitine in certain circumstances. Finally, acetyl-CoA in the cytosol can be catalyzed by acetyl-CoA carboxylase 1 to form malonyl-CoA, which inhibits the action of carnitine O-palmitoyltransferase 1, thereby preventing nonanedioylcarnitine from forming and thereby preventing it from being transported into the mitochondria.

Proteins
Carnitine O-palmitoyltransferase 1, liver isoform (CPT1A, P50416); Long-chain fatty acid transport protein 1 (SLC27A1, Q6PCB7); Mitochondrial carnitine/acylcarnitine carrier protein (SLC25A20, O43772); Long-chain-fatty-acid--CoA ligase 1 (ACSL1, P33121); Acetyl-CoA carboxylase 1 (ACACA, Q13085); Malonyl-CoA decarboxylase, mitochondrial (MLYCD, O95822); Carnitine O-palmitoyltransferase 2, mitochondrial (CPT2, P23786); Carnitine O-acetyltransferase (CRAT, P43155); Transporter

Genes in the diagram
SLC22A5

Compounds and other labels in the diagram
Acetyl-CoA; Adenosine monophosphate; Adenosine triphosphate; Biotin; Carbon dioxide; Coenzyme A; Fatty Acids; L-Acetylcarnitine; L-Carnitine; Magnesium; Malonyl-CoA; Manganese; Pyrophosphate

Reactions among these elements
1. Malonyl-CoA => Acetyl-CoA + Carbon dioxide; enzyme: Malonyl-CoA decarboxylase, mitochondrial (MLYCD)
2. Acetyl-CoA + L-Carnitine <=> L-Acetylcarnitine + Coenzyme A; enzyme: Carnitine O-acetyltransferase (CRAT)
3. L-Acetylcarnitine + L-Carnitine => Acetyl-CoA + Coenzyme A; enzyme: Carnitine O-acetyltransferase (CRAT)
4. Acetyl-CoA => Malonyl-CoA; enzyme: Acetyl-CoA carboxylase 1 (ACACA)

References
PMID 1607358, PMID 8584017, PMID 14702039, PMID 12189492, PMID 7892212